# Lipoic acid metabolism - Streptococcus ruminantium
KEGG pathway srq00785
Organism: Streptococcus ruminantium (Prokaryotes > Bacteria > Bacilli > Streptococcus)
Genes are placed on KEGG's reference pathway by orthology. The organism may not use every step.
Class: Metabolism > Metabolism of cofactors and vitamins

Pyruvate oxidation, pyruvate => acetyl-CoA (module M00307, complete in this genome)
(1) Pyruvate + Thiamin diphosphate => 2-(alpha-Hydroxyethyl)thiamine diphosphate. Pyruvate + Thiamin diphosphate <=> 2-(alpha-Hydroxyethyl)thiamine diphosphate + CO2 (R00014, EC 1.2.4.1). Catalysed by pyruvate dehydrogenase E1 component subunit alpha: SR187_8360; pyruvate dehydrogenase E1 component subunit beta: SR187_8355.
(2) 2-(alpha-Hydroxyethyl)thiamine diphosphate + Enzyme N6-(lipoyl)lysine <=> [Dihydrolipoyllysine-residue acetyltransferase] S-acetyldihydrolipoyllysine + Thiamin diphosphate (R03270, EC 1.2.4.1). Catalysed by pyruvate dehydrogenase E1 component subunit alpha: SR187_8360; pyruvate dehydrogenase E1 component subunit beta: SR187_8355.
(3) [Dihydrolipoyllysine-residue acetyltransferase] S-acetyldihydrolipoyllysine => Acetyl-CoA + Enzyme N6-(dihydrolipoyl)lysine. Acetyl-CoA + Enzyme N6-(dihydrolipoyl)lysine <=> CoA + [Dihydrolipoyllysine-residue acetyltransferase] S-acetyldihydrolipoyllysine (R02569, EC 2.3.1.12). Catalysed by pyruvate dehydrogenase E2 component (dihydrolipoyllysine-residue acetyltransferase): SR187_8350.
- Alternative to steps 1-3: Pyruvate => Acetyl-CoA. Pyruvate + CoA + NAD+ <=> Acetyl-CoA + CO2 + NADH + H+ (R00209, EC 1.2.1.104). Catalysed by pyruvate dehydrogenase E1 component subunit alpha: SR187_8360; pyruvate dehydrogenase E1 component subunit beta: SR187_8355; dihydrolipoyl dehydrogenase: SR187_8340; pyruvate dehydrogenase E2 component (dihydrolipoyllysine-residue acetyltransferase): SR187_8350. Alternatively: 2 Reduced ferredoxin + Acetyl-CoA + CO2 + 2 H+ <=> 2 Oxidized ferredoxin + Pyruvate + CoA (R01196, EC 1.2.7.1). Catalysed by pyruvate-ferredoxin/flavodoxin oxidoreductase: SR187_4460. Alternatively: Pyruvate + CoA + Oxidized flavodoxin <=> Acetyl-CoA + CO2 + Reduced flavodoxin (R10866, EC 1.2.8.1). Catalysed by pyruvate-ferredoxin/flavodoxin oxidoreductase: SR187_4460.
(4) Enzyme N6-(dihydrolipoyl)lysine <=> Enzyme N6-(lipoyl)lysine. Enzyme N6-(dihydrolipoyl)lysine + NAD+ <=> Enzyme N6-(lipoyl)lysine + NADH + H+ (R07618, EC 1.8.1.4). Catalysed by dihydrolipoyl dehydrogenase: SR187_8340.

Further reactions
- Dihydrolipoylprotein => Enzyme N6-(dihydrolipoyl)lysine. Dihydrolipoylprotein + Lipoyl-carrier protein E2 <=> Glycine cleavage system H + Enzyme N6-(dihydrolipoyl)lysine (R12432, EC 2.3.1.204). Catalysed by lipoyl-[GcvH]:protein N-lipoyltransferase: SR187_1555.
- Dihydrolipoylprotein <=> Lipoylprotein. Dihydrolipoylprotein + NAD+ <=> Lipoylprotein + NADH + H+ (R03815, EC 1.8.1.4). Catalysed by dihydrolipoyl dehydrogenase: SR187_8340.
- (R)-Lipoate => Lipoyl-AMP. ATP + (R)-Lipoate <=> Diphosphate + Lipoyl-AMP (R07770, EC 6.3.1.20). Catalysed by lipoate---protein ligase: SR187_1585, SR187_8240.
- Octanoic acid => [Lipoyl-carrier protein E2]-N6-octanoyl-L-lysine. ATP + Octanoic acid + Lipoyl-carrier protein E2 <=> [Lipoyl-carrier protein E2]-N6-octanoyl-L-lysine + AMP + Diphosphate (R12429, EC 6.3.1.20). Catalysed by lipoate---protein ligase: SR187_1585, SR187_8240.
- (R)-Lipoate => Lipoylprotein. ATP + (R)-Lipoate + Glycine cleavage system H <=> Lipoylprotein + AMP + Diphosphate (R12433, EC 6.3.1.20). Catalysed by lipoate---protein ligase: SR187_1585, SR187_8240.
- Dihydrolipoate => Dihydrolipoyl-AMP. ATP + Dihydrolipoate <=> Dihydrolipoyl-AMP + Diphosphate (R12434). Catalysed by lipoate---protein ligase: SR187_1585, SR187_8240.
- (R)-Lipoate => Enzyme N6-(lipoyl)lysine. ATP + (R)-Lipoate + Lipoyl-carrier protein E2 <=> Enzyme N6-(lipoyl)lysine + AMP + Diphosphate (R12449, EC 6.3.1.20). Catalysed by lipoate---protein ligase: SR187_1585, SR187_8240.

Modules complete in this genome
- Pyruvate oxidation, pyruvate => acetyl-CoA (M00307)
